SRR22360834_bin.10 (ParkinsonLab/Chicken_microbiome): ethanolamine utilization
Organism: Candidatus Heritagella intestinalis
17 reactions and 3 genes.

1. Ethanol:NAD+ oxidoreductase, EC 1.1.1.1
   NAD + Ethanol ⇌ H+ + NADH + Acetaldehyde  (cytosol)
   Genes: k141_36751_2052_907

2. Glycerol:NAD+ oxidoreductase, EC 1.1.1.1
   NAD + Glycerol ⇌ H+ + NADH + D-Glyceraldehyde  (cytosol)
   Genes: k141_36751_2052_907 or k141_68007_2405_3241

3. Retinol:NAD+ oxidoreductase, EC 1.1.1.1
   NAD + Retinol ⇌ H+ + NADH + Retinal  (cytosol)
   Genes: k141_36751_2052_907

4. Propane-1,3-diol:NAD+ 1-oxidoreductase, EC 1.1.1.202
   H+ + NADH + Propanal ⇌ NAD + Optal  (cytosol)
   Genes: k141_36751_2037_904

5. Phenylethylalcohol:NAD+ oxidoreductase, EC 1.1.1.1
   NAD + 2-phenylethanol ⇌ H+ + NADH + alpha-Tolualdehyde  (cytosol)
   Genes: k141_36751_2052_907

6. 4-Hydroxyphenylethanol:NAD+ oxidoreductase, EC 1.1.1.1
   NAD + Tyrosol ⇌ H+ + NADH + 4-Hydroxyphenylacetaldehyde  (cytosol)
   Genes: k141_36751_2052_907

7. rxn03282, EC 1.1.1.1
   NAD + 5beta-Cholestane-3alpha,7alpha,26-triol ⇌ H+ + NADH + 3alpha,7alpha-Dihydroxy-5beta-cholestan-26-al  (cytosol)
   Genes: k141_36751_2052_907

8. 3,4-Dihydroxyphenylethyleneglycol:NAD+ oxidoreductase, EC 1.1.1.1
   NAD + 3,4-Dihydroxyphenylethyleneglycol ⇌ H+ + NADH + 3,4-Dihydroxymandelaldehyde  (cytosol)
   Genes: k141_36751_2052_907

9. 3-Methylbutanol:NAD(P) oxidoreductase, EC 1.1.1.1
   NAD + Isoamyl alcohol ⇌ H+ + NADH + 3-Methylbutanal  (cytosol)
   Genes: k141_36751_2052_907

10. 1-hydroxymethylnaphthalene:NAD+ oxidoreductase, EC 1.1.1.1
   NAD + 1-Naphthalenemethanol ⇌ H+ + NADH + 1-Naphthaldehyde  (cytosol)
   Genes: k141_36751_2052_907

11. (2-naphthyl)methanol:NAD+ oxidoreductase, EC 1.1.1.1
   NAD + (2-Naphthyl)methanol ⇌ H+ + NADH + 2-Naphthaldehyde  (cytosol)
   Genes: k141_36751_2052_907

12. Trichloroethanol:NAD+ oxidoreductase, EC 1.1.1.1
   H+ + NADH + Chloral hydrate → H2O + NAD + Trichloroethanol  (cytosol)
   Genes: k141_36751_2052_907

13. alcophosphamide:NAD+ oxidoreductase, EC 1.1.1.1
   H+ + NADH + Aldophosphamide ⇌ NAD + Alcophosphamide  (cytosol)
   Genes: k141_36751_2052_907

14. 2-phenyl-1,3-propanediol monocarbamate:NAD+ oxidoreductase, EC 1.1.1.1
   NAD + 2-Phenyl-1,3-propanediol monocarbamate ⇌ H+ + NADH + 3-Carbamoyl-2-phenylpropionaldehyde  (cytosol)
   Genes: k141_36751_2052_907

15. 4-hydroxy-5-phenyltetrahydro-1,3-oxazin-2-one:NAD+ oxidoreductase, EC 1.1.1.1
   NAD + 4-Hydroxy-5-phenyltetrahydro-1,3-oxazin-2-one ⇌ H+ + NADH + 5-Phenyl-1,3-oxazinane-2,4-dione  (cytosol)
   Genes: k141_36751_2052_907

16. trans-3-Chloro-2-propene-1-ol:NAD+ oxidoreductase, EC 1.1.1.1
   NAD + trans-3-Chloro-2-propene-1-ol ⇌ H+ + NADH + 3-Chloroallyl aldehyde  (cytosol)
   Genes: k141_36751_2052_907

17. cis-3-Chloro-2-propene-1-ol:NAD+ oxidoreductase, EC 1.1.1.1
   NAD + cis-3-Chloro-2-propene-1-ol ⇌ H+ + NADH + cis-3-Chloroallyl aldehyde  (cytosol)
   Genes: k141_36751_2052_907

Genes: k141_36751_2052_907, k141_68007_2405_3241, k141_36751_2037_904